Organism: Sequoiadendron giganteum
Source: MapMan bin assignment (PLAZA 5.0)

Genes assigned to this bin (3):
- SEGI_16406
- SEGI_26780
- SEGI_30084

MapMan bin: RNA processing > RNA modification > mRNA methylation > adenosine N6-methylation > adenosine N6-methyltransferase complex > component MTB
Identifier: 16.5.8.1.1.2
Parent bin: RNA processing > RNA modification > mRNA methylation > adenosine N6-methylation > adenosine N6-methyltransferase complex
